Organism: Zea mays CML277
Source: MaizeGDB_E2P2_CML277 E2P2 pathway table (computationally predicted pathway/genome database)

Reactions in order:
1. gibberellin A12 + a reduced [NADPH-hemoprotein reductase] + dioxygen => gibberellin A53 + an oxidized [NADPH-hemoprotein reductase] + H2O (EC 1.14.14)
   no enzyme is linked to this step in the database
2. gibberellin A53 + 2-oxoglutarate + dioxygen => gibberellin44 (open lactone form) + CO2 + succinate (EC 1.14.11)
   no enzyme is linked to this step in the database
3. gibberellin44 (open lactone form) + 2-oxoglutarate + dioxygen => H2O + gibberellin A19 + succinate + CO2 (EC 1.14.11.12)
   enzyme: gibberellin-44 dioxygenase, encoded by Zm00024ab066060, Zm00024ab119000, Zm00024ab148230, Zm00024ab222390, Zm00024ab374050
4. gibberellin A19 + 2-oxoglutarate + dioxygen => H+ + gibberellin A20 + 2 CO2 + succinate (EC 1.14.11)
   no enzyme is linked to this step in the database
5. gibberellin A20 + 2-oxoglutarate + dioxygen => gibberellin A1 + succinate + CO2 (EC 1.14.11.15)
   enzyme: gibberellin 3beta-dioxygenase, encoded by Zm00024ab081130, Zm00024ab124230, Zm00024ab288270
6. gibberellin A19 + 2-oxoglutarate + dioxygen => H+ + gibberellin A17 + succinate + CO2 (EC 1.14.11)
   no enzyme is linked to this step in the database
   follows step 3
7. H+ + gibberellin44 (open lactone form) + 2-oxoglutarate + dioxygen => gibberellin A38 + succinate + CO2 + H2O (EC 1.14.11)
   no enzyme is linked to this step in the database
   follows step 2

Genes (8): Zm00024ab066060, Zm00024ab119000, Zm00024ab148230, Zm00024ab222390, Zm00024ab374050, Zm00024ab081130, Zm00024ab124230, Zm00024ab288270

The pathway described above is: gibberellin biosynthesis III (early C-13 hydroxylation)

Identifier: PWY-5035
Pathway class: Gibberellin biosynthesis
Linked pathways: gibberellin A12 -> gibberellin A12 biosynthesis
Evidence in the reference record: experimental

Summary (from the reference record of this pathway):
General Information: At the time of this review, 136 fully characterized gibberellins (starting with GA1 [PMID 5638147]) have been identified in more than a hundred vascular plant species, seven bacteria and seven fungi [PMID 11986764]. Of these gibberellins only a few have biological activity. Many of the GAs identified early in the history of the discovery of these hormones are the ones which possess the highest biological activity. These include GA1, GA3, GA4, GA5, GA6 and GA7. GA1 is the most active GA for stem elongation in Zea mays and Pisum sativum, while GA4 is the most active GA in Cucurbitaceae and in Arabidopsis thaliana. GA3 (gibberellic acid), on the other hand, has been identified in more than 40 plants and is the major GA in the fungus Gibberella fujikuroi. GA3 is used commercially to promote seed germination, stem elongation and fruit growth. In Lolium, GA5 and GA6 have been shown to enhance flowering, whilst GA1 and GA4 enhanced stem elongation [PMID 12475622]. Gibberellins are diterpenes which, in higher plants, are synthesized in the plastids from glyceraldehyde-3-phosphate and pyruvate via the isopentenyl diphosphate (IPP). They all have either 19 or 20 carbon units grouped into either four or five ring systems (see C20 skeleton and C19 skeleton, respectively). The fifth ring is a lactone ring. GAs containing a tetracyclic ent-gibberellane structure (C20 skeleton) are called C20-GAs, whereas GAs containing a pentacyclic 20-nor-ent-gibberellane structure (C19 skeleton) are called C19-GAs. C20-GAs do not usually have biological activity but can be metabolized to active C19-GAs (note that not all C19-GAs are bioactive). Gibberellins are believed to be synthesized in young tissues of the shoot and also the developing seed. It is uncertain whether young root tissues also produce gibberellins. There is also some evidence that leaves may be the source of some biosynthesis.Active gibberellins show many physiological effects, each depending on the type of gibberellin present as well as the species of plant. Some of the physiological processes stimulated by gibberellins are: i) stimulation of stem elongation by stimulating cell division and elongation, ii) stimulation of bolting/flowering in response to long days, iii) interruption of seed dormancy in plants requiring stratification or light to induce germination, iv) stimulation of enzyme production (α-amylases) in germinating cereal grains for mobilization of seed reserves, v) induction of maleness in dioecious flowers (sex expression), vi) parthenocarpic (seedless) fruit development, and vii) delay of senescence in leaves and citrus fruits. Certain commercial chemicals which are used to stunt growth do so in part because they block the synthesis of gibberellins. Some of these chemicals are phosphon D, amo-1618, cycocel, ancymidol and paclobutrazol (more inhibitors of GA biosynthesis can be found in ). During active growth, the plant will maintain gibberellin homeostasis by metabolizing most gibberellins by rapid hydroxylation to inactive conjugates. Active gibberellin A3 is degraded much slower which helps to explain the symptoms observed in the disease bakanae caused by the rice pathogen Gibberella fujikuroi. This pathogen produces large amounts of GA3 which it secretes. Inactive conjugates might be stored or translocated via the phloem and xylem before their release (activation) at the proper time and in the proper tissue. This Pathway: GA12, the first true gibberellin is synthesized in plastids (see gibberellin A12 biosynthesis). It is then further oxidized in the cytosol to a wide range of gibberellins. Depending on the sequence of hydroxylation at the 3β- and 13-positions, parallel pathways branch from GA12 to the C19-GAs, the number and prevalence of these branch pathways varying from species to species. The presence of the early 13-hydroxylation branch pathway, a pathway originating from GA12 via GA53 and leading to the hydroxylated C19 GA1 has been demonstrated in many species including maize, rice, pea and Arabidopsis thaliana [PMID 10557253, 11117879, 9154988, 7630935]. Enzymes: The reactions of this pathway are catalyzed by 2-oxoglutarate-dependent dioxygenases. The first step of this pathway is performed by a gibberellin 13-hydroxylase which to date has not been identified in any of the plant species studied. This elusive enzyme allows for the conversion of GA12 to GA53. The following enzyme of this pathway, gibberellin 20-oxidase, catalyzes the removal of C-20, thereby forming the C19-skeleton in GA20. This enzyme performs the sequential oxidation of C-20 to the alcohol and aldehyde, followed by the removal of the C atom through formation of the 4, 10-lactone ring. The alcohol intermediate (GA44) must be in its open lactone form (free alcohol) to be catalyzed by the enzyme. It is however extracted from plants in its closed δ-lactone form (GIBBERELLIN-44) which is no longer oxidized by GA20-oxidases. Although it is not certain whether this form occurs naturally in planta or is an artifact of the extraction procedure, it is interesting to note that spinach cell-free extracts contain an enzyme able to catalyze the conversion of the δ-lactone form to its free alcohol form. Additional oxidation reactions leading to the formation of growth-active GAs such as GA1 are performed by gibberellin 3-oxidases which, depending on the species, are varyingly regiospecific.
